# CD244
Organism: Bos taurus

Receptors in cell-cell communication lists:
CD48: listed by ConnectomeDB2025; inferred from the human pair; PMID 9841922